A KEGG organism pathway
Organism: Candidatus Izimoplasma sp. HR1 (Prokaryotes > Bacteria > Mycoplasmatota > Izemoplasma)
Genes are placed on KEGG's reference pathway by orthology. The organism may not use every step.

Reaction sequence 1:
Step 1: D-Fructose 6-phosphate => D-Glucosamine 6-phosphate. L-Glutamine + D-Fructose 6-phosphate <=> L-Glutamate + D-Glucosamine 6-phosphate (R00768, EC 2.6.1.16). Catalysed by glutamine---fructose-6-phosphate transaminase (isomerizing): glmS (KQ51_01427).
Step 2: D-Glucosamine 6-phosphate <=> alpha-D-Glucosamine 1-phosphate. alpha-D-Glucosamine 1-phosphate <=> D-Glucosamine 6-phosphate (R02060, EC 5.4.2.10). Catalysed by phosphoglucosamine mutase: glmM (KQ51_01426).
Step 3: alpha-D-Glucosamine 1-phosphate => N-Acetyl-alpha-D-glucosamine 1-phosphate. Acetyl-CoA + alpha-D-Glucosamine 1-phosphate <=> CoA + N-Acetyl-alpha-D-glucosamine 1-phosphate (R05332, EC 2.3.1.157). Catalysed by bifunctional UDP-N-acetylglucosamine pyrophosphorylase / glucosamine-1-phosphate N-acetyltransferase: glmU (KQ51_01425).
Step 4: N-Acetyl-alpha-D-glucosamine 1-phosphate => UDP-N-acetyl-alpha-D-glucosamine. UTP + N-Acetyl-alpha-D-glucosamine 1-phosphate <=> Diphosphate + UDP-N-acetyl-alpha-D-glucosamine (R00416, EC 2.7.7.23). Catalysed by bifunctional UDP-N-acetylglucosamine pyrophosphorylase / glucosamine-1-phosphate N-acetyltransferase: glmU.

Reaction sequence 2 (genes listed for only part of it):
Step 1: alpha-D-Glucose => alpha-D-Glucose 6-phosphate. ATP + alpha-D-Glucose <=> ADP + alpha-D-Glucose 6-phosphate (R01786, EC 2.7.1.2). Catalysed by glucokinase: glcK (KQ51_01114).
Step 2: alpha-D-Glucose 6-phosphate <=> D-Glucose 1-phosphate. D-Glucose 1-phosphate <=> alpha-D-Glucose 6-phosphate (R00959, EC 5.4.2.2). Catalysed by phosphoglucomutase: pgcA (KQ51_00922).
Step 3: D-Glucose 1-phosphate <=> UDP-glucose. Reaction R00289. No gene is listed for this step.

Further reactions:
  D-Fructose 6-phosphate <=> D-Mannose 6-phosphate. D-Mannose 6-phosphate <=> D-Fructose 6-phosphate (R00772, EC 5.3.1.8). Catalysed by mannose-6-phosphate isomerase: yvyI (KQ51_00745).
  alpha-D-Galactose 1-phosphate <=> UDP-alpha-D-galactose. UDP-glucose + alpha-D-Galactose 1-phosphate <=> D-Glucose 1-phosphate + UDP-alpha-D-galactose (R00955, EC 2.7.7.12). Catalysed by UDPglucose--hexose-1-phosphate uridylyltransferase: galT (KQ51_00854).
  D-Glucosamine 6-phosphate => D-Fructose 6-phosphate. D-Glucosamine 6-phosphate + H2O <=> D-Fructose 6-phosphate + Ammonia (R00765, EC 3.5.99.6). Catalysed by glucosamine-6-phosphate deaminase: nagB_1 (KQ51_01518), nagB_2 (KQ51_01525).
  N-Acetyl-D-glucosamine 6-phosphate => D-Glucosamine 6-phosphate. N-Acetyl-D-glucosamine 6-phosphate + H2O <=> D-Glucosamine 6-phosphate + Acetate (R02059, EC 3.5.1.25). Catalysed by N-acetylglucosamine-6-phosphate deacetylase: nagA (KQ51_01520).
  N-Acetyl-D-glucosamine => N-Acetyl-D-glucosamine 6-phosphate. Protein N(pi)-phospho-L-histidine + N-Acetyl-D-glucosamine <=> Protein histidine + N-Acetyl-D-glucosamine 6-phosphate (R05199, EC 2.7.1.193). Catalysed by N-acetylglucosamine PTS system EIICBA or EIICB component: ptsG_2 (KQ51_01519).
  alpha-D-Glucose 6-phosphate <=> beta-D-Fructose 6-phosphate (R02740, EC 5.3.1.9). Catalysed by glucose-6-phosphate isomerase: pgi (KQ51_00435).
  alpha-D-Glucose 6-phosphate <=> D-Fructose 6-phosphate (R13199, EC 5.3.1.9). Catalysed by glucose-6-phosphate isomerase: pgi.
  D-Glucose 1-phosphate <=> ADP-glucose. ATP + D-Glucose 1-phosphate <=> Diphosphate + ADP-glucose (R00948, EC 2.7.7.27). Catalysed by glucose-1-phosphate adenylyltransferase: glgC_1 (KQ51_00915), glgC_2 (KQ51_01289).
  D-Glucose 1-phosphate => dTDP-glucose. dTTP + D-Glucose 1-phosphate <=> Diphosphate + dTDP-glucose (R02328, EC 2.7.7.24). Catalysed by glucose-1-phosphate thymidylyltransferase: rmlA1 (KQ51_00742).
  D-Fructose => D-Fructose 6-phosphate. ATP + D-Fructose <=> ADP + D-Fructose 6-phosphate (R00760, EC 2.7.1.4). Catalysed by fructokinase: iolC (KQ51_01500).

This pathway is Amino sugar and nucleotide sugar metabolism - Candidatus Izimoplasma sp. HR1.
KEGG pathway mbj00520
Class: Metabolism > Glycan biosynthesis and metabolism

Modules complete in this genome:
  UDP-GlcNAc biosynthesis, prokaryotes, Fru-6P => UDP-GlcNAc (M00909)
